Organism: Bordetella bronchiseptica RB50. Proteins placed by automatic annotation (unreviewed entries).

Member: ribonucleoside-diphosphate reductase (EC 1.17.4.1). Genes: nrdA (BB4376, A0A0H3LQT8), nrdB (BB4377, A0A0H3LX54)
  a 2'-deoxyribonucleoside 5'-diphosphate + [thioredoxin]-disulfide + H2O = a ribonucleoside 5'-diphosphate + [thioredoxin]-dithiol [RHEA:23252]

Pathway: DNA replication (genetic information processing) in Bordetella bronchiseptica RB50.
